Molybdopterin biosynthesis in Neomicrococcus lactis

Class: Cofactor biosynthesis. Proteins placed by automatic annotation (unreviewed entries).

Member: molybdopterin molybdotransferase (EC 2.10.1.1). Genes: BKA12_001117 (A0A7W8YAS1), BKA12_001488 (A0A7W8YBC2)
  adenylyl-molybdopterin + molybdate = Mo-molybdopterin + AMP + H(+) [RHEA:35047]
Member: GTP 3',8-cyclase (EC 4.1.99.22). Genes: moaA (BKA12_001121, A0A7W9DBF2)
  GTP + AH2 + S-adenosyl-L-methionine = (8S)-3',8-cyclo-7,8-dihydroguanosine 5'-triphosphate + 5'-deoxyadenosine + L-methionine + A + H(+) [RHEA:49576]
Member: cyclic pyranopterin monophosphate synthase (EC 4.6.1.17). Genes: moaC (BKA12_001116, A0A7W8YAW6)
  (8S)-3',8-cyclo-7,8-dihydroguanosine 5'-triphosphate = cyclic pyranopterin phosphate + diphosphate [RHEA:49580]
